AGORA2 Aggregatibacter aphrophilus F0387: Tetrahydrobiopterin metabolism
Organism: Aggregatibacter aphrophilus F0387
3 reactions and 2 genes.

- 6,7-dihydrobiopterin + H+ + NADH → NAD+ + 5,6,7,8-tetrahydrobiopterin in the cytosol. 6, 7-Dihydropteridine Reductase (EC 1.5.1.34), encoded by HMPREF9335_RS04170.
- GTP + H2O → 7,8-dihydroneopterin 3-triphosphate(4-) + Formate + H+ in the cytosol. GTP Cyclohydrolase I (EC 3.5.4.16), encoded by 679198.3.382_1.peg.
- 6,7-dihydrobiopterin + H+ + NADPH → NADP+ + 5,6,7,8-tetrahydrobiopterin in the cytosol. NADPH:6, 7-Dihydropteridine Oxidoreductase Ec:1.5.1.34, encoded by HMPREF9335_RS04170.

Genes: HMPREF9335_RS04170, 679198.3.382_1.peg